Organism: Prunus persica
Source: PlantRegMap (part 1 of 3)
Method: promoter scan with the factor's binding motif, no further support

Genes with the motif in their promoter (5010):
Prupe.1G000100, Prupe.1G000300, Prupe.1G001100, Prupe.1G003300, Prupe.1G004000, Prupe.1G004100, Prupe.1G004400, Prupe.1G004900, Prupe.1G005900, Prupe.1G006800, Prupe.1G007000, Prupe.1G007500, Prupe.1G007700, Prupe.1G008100, Prupe.1G008800, Prupe.1G008900, Prupe.1G009000, Prupe.1G009800, Prupe.1G010300, Prupe.1G010600, Prupe.1G010900, Prupe.1G011200, Prupe.1G011300, Prupe.1G012200, Prupe.1G012700,
Prupe.1G012800, Prupe.1G013000, Prupe.1G013100, Prupe.1G014500, Prupe.1G015400, Prupe.1G017700, Prupe.1G018100, Prupe.1G018300, Prupe.1G020000, Prupe.1G020600, Prupe.1G022000, Prupe.1G022400, Prupe.1G023000, Prupe.1G023700, Prupe.1G023800, Prupe.1G024500, Prupe.1G025100, Prupe.1G026300, Prupe.1G027400, Prupe.1G027500, Prupe.1G027700, Prupe.1G027800, Prupe.1G028000, Prupe.1G028600, Prupe.1G029300,
Prupe.1G031000, Prupe.1G031300, Prupe.1G031400, Prupe.1G031500, Prupe.1G031700, Prupe.1G031800, Prupe.1G032300, Prupe.1G033000, Prupe.1G033800, Prupe.1G034000, Prupe.1G034300, Prupe.1G034400, Prupe.1G034500, Prupe.1G034700, Prupe.1G035000, Prupe.1G036200, Prupe.1G036700, Prupe.1G036800, Prupe.1G037600, Prupe.1G038700, Prupe.1G039000, Prupe.1G039300, Prupe.1G040500, Prupe.1G040600, Prupe.1G040700,
Prupe.1G041200, Prupe.1G041400, Prupe.1G041700, Prupe.1G042400, Prupe.1G042900, Prupe.1G043100, Prupe.1G045400, Prupe.1G045900, Prupe.1G046000, Prupe.1G046300, Prupe.1G046400, Prupe.1G047700, Prupe.1G048100, Prupe.1G050400, Prupe.1G051800, Prupe.1G052200, Prupe.1G052900, Prupe.1G053300, Prupe.1G053700, Prupe.1G054000, Prupe.1G054200, Prupe.1G054700, Prupe.1G054900, Prupe.1G055300, Prupe.1G056000,
Prupe.1G056800, Prupe.1G057400, Prupe.1G057600, Prupe.1G058300, Prupe.1G059300, Prupe.1G059800, Prupe.1G059900, Prupe.1G060200, Prupe.1G061700, Prupe.1G062000, Prupe.1G062200, Prupe.1G062800, Prupe.1G063300, Prupe.1G063600, Prupe.1G064400, Prupe.1G064500, Prupe.1G065300, Prupe.1G065600, Prupe.1G065800, Prupe.1G066900, Prupe.1G068100, Prupe.1G068300, Prupe.1G068600, Prupe.1G068900, Prupe.1G069100,
Prupe.1G069400, Prupe.1G069700, Prupe.1G070100, Prupe.1G071100, Prupe.1G071300, Prupe.1G071900, Prupe.1G072000, Prupe.1G072200, Prupe.1G072600, Prupe.1G072800, Prupe.1G072900, Prupe.1G074000, Prupe.1G074200, Prupe.1G074400, Prupe.1G074500, Prupe.1G074800, Prupe.1G075800, Prupe.1G076100, Prupe.1G076200, Prupe.1G076400, Prupe.1G076500, Prupe.1G078000, Prupe.1G078700, Prupe.1G078800, Prupe.1G079000,
Prupe.1G079100, Prupe.1G081400, Prupe.1G081900, Prupe.1G082400, Prupe.1G083400, Prupe.1G084200, Prupe.1G086100, Prupe.1G086200, Prupe.1G086300, Prupe.1G086400, Prupe.1G087700, Prupe.1G088200, Prupe.1G088300, Prupe.1G088500, Prupe.1G089100, Prupe.1G089300, Prupe.1G089800, Prupe.1G091700, Prupe.1G091800, Prupe.1G092100, Prupe.1G093100, Prupe.1G093200, Prupe.1G093500, Prupe.1G094300, Prupe.1G096200,
Prupe.1G096800, Prupe.1G096900, Prupe.1G097900, Prupe.1G098100, Prupe.1G098600, Prupe.1G098800, Prupe.1G100700, Prupe.1G100800, Prupe.1G102400, Prupe.1G102700, Prupe.1G102900, Prupe.1G103500, Prupe.1G103600, Prupe.1G104900, Prupe.1G105000, Prupe.1G105100, Prupe.1G105300, Prupe.1G106900, Prupe.1G107200, Prupe.1G107600, Prupe.1G108100, Prupe.1G108200, Prupe.1G109600, Prupe.1G110000, Prupe.1G110200,
Prupe.1G111000, Prupe.1G111200, Prupe.1G111700, Prupe.1G112900, Prupe.1G113000, Prupe.1G113600, Prupe.1G114000, Prupe.1G114100, Prupe.1G114400, Prupe.1G114900, Prupe.1G116500, Prupe.1G116800, Prupe.1G116900, Prupe.1G117000, Prupe.1G119500, Prupe.1G120100, Prupe.1G120400, Prupe.1G120900, Prupe.1G121000, Prupe.1G121300, Prupe.1G121600, Prupe.1G121900, Prupe.1G122800, Prupe.1G123400, Prupe.1G124700,
Prupe.1G124900, Prupe.1G126600, Prupe.1G127100, Prupe.1G129400, Prupe.1G130200, Prupe.1G130600, Prupe.1G130700, Prupe.1G131100, Prupe.1G132500, Prupe.1G132800, Prupe.1G134100, Prupe.1G134700, Prupe.1G135100, Prupe.1G135400, Prupe.1G137700, Prupe.1G137800, Prupe.1G138000, Prupe.1G138700, Prupe.1G139000, Prupe.1G139100, Prupe.1G139200, Prupe.1G139300, Prupe.1G139500, Prupe.1G139700, Prupe.1G139900,
Prupe.1G140000, Prupe.1G140600, Prupe.1G141000, Prupe.1G142100, Prupe.1G142300, Prupe.1G142500, Prupe.1G142900, Prupe.1G143500, Prupe.1G144200, Prupe.1G144300, Prupe.1G144400, Prupe.1G144600, Prupe.1G144700, Prupe.1G145000, Prupe.1G145400, Prupe.1G145800, Prupe.1G145900, Prupe.1G146200, Prupe.1G147100, Prupe.1G147200, Prupe.1G147800, Prupe.1G148200, Prupe.1G148300, Prupe.1G148400, Prupe.1G149200,
Prupe.1G149300, Prupe.1G149400, Prupe.1G149900, Prupe.1G150000, Prupe.1G150300, Prupe.1G151400, Prupe.1G151500, Prupe.1G151800, Prupe.1G151900, Prupe.1G152000, Prupe.1G152700, Prupe.1G152800, Prupe.1G153300, Prupe.1G153900, Prupe.1G154400, Prupe.1G154700, Prupe.1G155000, Prupe.1G155700, Prupe.1G155800, Prupe.1G155900, Prupe.1G156600, Prupe.1G157800, Prupe.1G158800, Prupe.1G159000, Prupe.1G160400,
Prupe.1G160600, Prupe.1G162100, Prupe.1G162500, Prupe.1G163000, Prupe.1G163100, Prupe.1G163300, Prupe.1G163800, Prupe.1G165300, Prupe.1G166300, Prupe.1G167100, Prupe.1G167200, Prupe.1G167400, Prupe.1G167700, Prupe.1G167800, Prupe.1G167900, Prupe.1G168100, Prupe.1G168500, Prupe.1G170200, Prupe.1G170300, Prupe.1G171300, Prupe.1G172000, Prupe.1G172500, Prupe.1G172800, Prupe.1G173500, Prupe.1G173600,
Prupe.1G174100, Prupe.1G174200, Prupe.1G174400, Prupe.1G175000, Prupe.1G175200, Prupe.1G175700, Prupe.1G176700, Prupe.1G176900, Prupe.1G177100, Prupe.1G177700, Prupe.1G178500, Prupe.1G178700, Prupe.1G179000, Prupe.1G179300, Prupe.1G179400, Prupe.1G179500, Prupe.1G180000, Prupe.1G180500, Prupe.1G181200, Prupe.1G181300, Prupe.1G182200, Prupe.1G182400, Prupe.1G182500, Prupe.1G182700, Prupe.1G184100,
Prupe.1G186100, Prupe.1G186300, Prupe.1G186700, Prupe.1G187000, Prupe.1G189300, Prupe.1G189700, Prupe.1G190700, Prupe.1G192000, Prupe.1G192500, Prupe.1G192600, Prupe.1G193000, Prupe.1G193600, Prupe.1G194100, Prupe.1G194300, Prupe.1G194500, Prupe.1G194600, Prupe.1G194800, Prupe.1G194900, Prupe.1G195300, Prupe.1G196400, Prupe.1G196500, Prupe.1G197100, Prupe.1G197900, Prupe.1G198200, Prupe.1G198300,
Prupe.1G198900, Prupe.1G199200, Prupe.1G200000, Prupe.1G200200, Prupe.1G201100, Prupe.1G201300, Prupe.1G201700, Prupe.1G201900, Prupe.1G202100, Prupe.1G202600, Prupe.1G202700, Prupe.1G203900, Prupe.1G204500, Prupe.1G204700, Prupe.1G204800, Prupe.1G206100, Prupe.1G206900, Prupe.1G207600, Prupe.1G207700, Prupe.1G208500, Prupe.1G209000, Prupe.1G209100, Prupe.1G209200, Prupe.1G209800, Prupe.1G210300,
Prupe.1G210500, Prupe.1G210600, Prupe.1G211200, Prupe.1G212200, Prupe.1G212600, Prupe.1G213900, Prupe.1G214700, Prupe.1G214800, Prupe.1G215900, Prupe.1G216000, Prupe.1G217500, Prupe.1G217700, Prupe.1G220000, Prupe.1G220200, Prupe.1G220700, Prupe.1G221200, Prupe.1G221400, Prupe.1G221500, Prupe.1G221600, Prupe.1G222000, Prupe.1G223100, Prupe.1G223700, Prupe.1G224600, Prupe.1G224900, Prupe.1G225800,
Prupe.1G225900, Prupe.1G227000, Prupe.1G227100, Prupe.1G227200, Prupe.1G227300, Prupe.1G228000, Prupe.1G228400, Prupe.1G228600, Prupe.1G228700, Prupe.1G228900, Prupe.1G229300, Prupe.1G229800, Prupe.1G232400, Prupe.1G232700, Prupe.1G233200, Prupe.1G233500, Prupe.1G233600, Prupe.1G233800, Prupe.1G233900, Prupe.1G234100, Prupe.1G234600, Prupe.1G234900, Prupe.1G235400, Prupe.1G236100, Prupe.1G236200,
Prupe.1G236500, Prupe.1G237300, Prupe.1G238400, Prupe.1G238500, Prupe.1G238900, Prupe.1G239500, Prupe.1G240700, Prupe.1G241200, Prupe.1G241800, Prupe.1G242300, Prupe.1G242500, Prupe.1G243200, Prupe.1G243300, Prupe.1G243800, Prupe.1G244400, Prupe.1G245500, Prupe.1G246200, Prupe.1G246600, Prupe.1G247000, Prupe.1G247700, Prupe.1G247800, Prupe.1G248500, Prupe.1G248700, Prupe.1G248800, Prupe.1G249600,
Prupe.1G250000, Prupe.1G250300, Prupe.1G250400, Prupe.1G251400, Prupe.1G251500, Prupe.1G252200, Prupe.1G252300, Prupe.1G252500, Prupe.1G252800, Prupe.1G253000, Prupe.1G254300, Prupe.1G255100, Prupe.1G255300, Prupe.1G256200, Prupe.1G256300, Prupe.1G256500, Prupe.1G257600, Prupe.1G257700, Prupe.1G258400, Prupe.1G259100, Prupe.1G260000, Prupe.1G260300, Prupe.1G261600, Prupe.1G261700, Prupe.1G262000,
Prupe.1G262100, Prupe.1G262400, Prupe.1G262800, Prupe.1G263000, Prupe.1G263200, Prupe.1G264000, Prupe.1G264100, Prupe.1G264200, Prupe.1G264700, Prupe.1G265100, Prupe.1G267100, Prupe.1G267200, Prupe.1G268100, Prupe.1G268800, Prupe.1G269600, Prupe.1G270100, Prupe.1G270200, Prupe.1G271200, Prupe.1G271300, Prupe.1G271700, Prupe.1G272400, Prupe.1G272500, Prupe.1G272600, Prupe.1G273400, Prupe.1G274000,
Prupe.1G275000, Prupe.1G275300, Prupe.1G276000, Prupe.1G276500, Prupe.1G276700, Prupe.1G277400, Prupe.1G277500, Prupe.1G277600, Prupe.1G277700, Prupe.1G278800, Prupe.1G279100, Prupe.1G279200, Prupe.1G279400, Prupe.1G279500, Prupe.1G279900, Prupe.1G280000, Prupe.1G280500, Prupe.1G281000, Prupe.1G281300, Prupe.1G281600, Prupe.1G281900, Prupe.1G283300, Prupe.1G284900, Prupe.1G285000, Prupe.1G285300,
Prupe.1G285600, Prupe.1G285700, Prupe.1G286000, Prupe.1G286500, Prupe.1G286600, Prupe.1G286700, Prupe.1G286800, Prupe.1G287500, Prupe.1G287700, Prupe.1G287900, Prupe.1G288600, Prupe.1G288700, Prupe.1G289100, Prupe.1G289200, Prupe.1G289300, Prupe.1G290100, Prupe.1G291300, Prupe.1G291600, Prupe.1G291800, Prupe.1G292300, Prupe.1G293300, Prupe.1G293400, Prupe.1G293500, Prupe.1G293900, Prupe.1G294100,
Prupe.1G294200, Prupe.1G294700, Prupe.1G295600, Prupe.1G297400, Prupe.1G297500, Prupe.1G298700, Prupe.1G299500, Prupe.1G299800, Prupe.1G300000, Prupe.1G300100, Prupe.1G301500, Prupe.1G304300, Prupe.1G306300, Prupe.1G307900, Prupe.1G308000, Prupe.1G310100, Prupe.1G311000, Prupe.1G311500, Prupe.1G311800, Prupe.1G312400, Prupe.1G313400, Prupe.1G314700, Prupe.1G315900, Prupe.1G316900, Prupe.1G317300,
Prupe.1G317500, Prupe.1G318000, Prupe.1G318300, Prupe.1G318600, Prupe.1G319900, Prupe.1G320100, Prupe.1G320400, Prupe.1G320500, Prupe.1G320700, Prupe.1G320900, Prupe.1G321000, Prupe.1G321400, Prupe.1G321500, Prupe.1G322100, Prupe.1G322200, Prupe.1G323100, Prupe.1G323200, Prupe.1G323500, Prupe.1G323800, Prupe.1G325200, Prupe.1G325300, Prupe.1G325700, Prupe.1G326100, Prupe.1G326200, Prupe.1G326500,
Prupe.1G326600, Prupe.1G326800, Prupe.1G329700, Prupe.1G330300, Prupe.1G330700, Prupe.1G331200, Prupe.1G331300, Prupe.1G332100, Prupe.1G333000, Prupe.1G333200, Prupe.1G333300, Prupe.1G333400, Prupe.1G333700, Prupe.1G333900, Prupe.1G334200, Prupe.1G334400, Prupe.1G334600, Prupe.1G335000, Prupe.1G335700, Prupe.1G336200, Prupe.1G336300, Prupe.1G336400, Prupe.1G336900, Prupe.1G339100, Prupe.1G339200,
Prupe.1G339400, Prupe.1G339600, Prupe.1G339900, Prupe.1G340300, Prupe.1G340400, Prupe.1G340600, Prupe.1G341000, Prupe.1G341400, Prupe.1G341500, Prupe.1G342600, Prupe.1G342700, Prupe.1G342900, Prupe.1G343000, Prupe.1G343200, Prupe.1G343700, Prupe.1G343800, Prupe.1G343900, Prupe.1G344400, Prupe.1G344600, Prupe.1G345200, Prupe.1G345700, Prupe.1G345900, Prupe.1G346100, Prupe.1G346600, Prupe.1G347400,
Prupe.1G348100, Prupe.1G348500, Prupe.1G348600, Prupe.1G349200, Prupe.1G349500, Prupe.1G350100, Prupe.1G350400, Prupe.1G350600, Prupe.1G350700, Prupe.1G352400, Prupe.1G352500, Prupe.1G352900, Prupe.1G353600, Prupe.1G353700, Prupe.1G353900, Prupe.1G355000, Prupe.1G355300, Prupe.1G356200, Prupe.1G356300, Prupe.1G358300, Prupe.1G358400, Prupe.1G359000, Prupe.1G359700, Prupe.1G359800, Prupe.1G361500,
Prupe.1G362300, Prupe.1G362900, Prupe.1G363200, Prupe.1G363300, Prupe.1G363900, Prupe.1G364000, Prupe.1G364800, Prupe.1G365400, Prupe.1G365600, Prupe.1G366100, Prupe.1G366900, Prupe.1G367300, Prupe.1G367400, Prupe.1G368000, Prupe.1G368200, Prupe.1G368300, Prupe.1G369000, Prupe.1G369200, Prupe.1G369400, Prupe.1G369800, Prupe.1G370300, Prupe.1G370400, Prupe.1G371400, Prupe.1G371500, Prupe.1G372300,
Prupe.1G373100, Prupe.1G373700, Prupe.1G374800, Prupe.1G375100, Prupe.1G375200, Prupe.1G375300, Prupe.1G375600, Prupe.1G375900, Prupe.1G376400, Prupe.1G377400, Prupe.1G378300, Prupe.1G378500, Prupe.1G379000, Prupe.1G379400, Prupe.1G379600, Prupe.1G380200, Prupe.1G380400, Prupe.1G380500, Prupe.1G380700, Prupe.1G381200, Prupe.1G382100, Prupe.1G382800, Prupe.1G383600, Prupe.1G384500, Prupe.1G384700,
Prupe.1G385600, Prupe.1G386000, Prupe.1G386100, Prupe.1G386700, Prupe.1G387000, Prupe.1G387900, Prupe.1G390600, Prupe.1G392500, Prupe.1G393600, Prupe.1G394400, Prupe.1G394600, Prupe.1G394700, Prupe.1G394800, Prupe.1G395100, Prupe.1G395200, Prupe.1G395900, Prupe.1G396300, Prupe.1G396700, Prupe.1G396800, Prupe.1G396900, Prupe.1G397300, Prupe.1G397800, Prupe.1G398100, Prupe.1G398300, Prupe.1G398700,
Prupe.1G399200, Prupe.1G400000, Prupe.1G400100, Prupe.1G401100, Prupe.1G401200, Prupe.1G402800, Prupe.1G403300, Prupe.1G403500, Prupe.1G404200, Prupe.1G404600, Prupe.1G404900, Prupe.1G405500, Prupe.1G405800, Prupe.1G406400, Prupe.1G406900, Prupe.1G407500, Prupe.1G407900, Prupe.1G408300, Prupe.1G408400, Prupe.1G408500, Prupe.1G408600, Prupe.1G409700, Prupe.1G409800, Prupe.1G410800, Prupe.1G410900,
Prupe.1G411400, Prupe.1G411800, Prupe.1G412000, Prupe.1G412600, Prupe.1G413900, Prupe.1G414000, Prupe.1G415100, Prupe.1G415200, Prupe.1G416000, Prupe.1G416500, Prupe.1G416800, Prupe.1G418400, Prupe.1G418600, Prupe.1G419400, Prupe.1G420100, Prupe.1G420800, Prupe.1G421600, Prupe.1G422900, Prupe.1G423400, Prupe.1G424100, Prupe.1G424200, Prupe.1G425200, Prupe.1G425500, Prupe.1G425600, Prupe.1G425900,
Prupe.1G426000, Prupe.1G426400, Prupe.1G426600, Prupe.1G427400, Prupe.1G428100, Prupe.1G428300, Prupe.1G428800, Prupe.1G429000, Prupe.1G429100, Prupe.1G429300, Prupe.1G429700, Prupe.1G430000, Prupe.1G431200, Prupe.1G431700, Prupe.1G431800, Prupe.1G433100, Prupe.1G434000, Prupe.1G434300, Prupe.1G434400, Prupe.1G435200, Prupe.1G435300, Prupe.1G435500, Prupe.1G436900, Prupe.1G437600, Prupe.1G438200,
Prupe.1G438400, Prupe.1G438500, Prupe.1G438600, Prupe.1G438700, Prupe.1G438800, Prupe.1G439200, Prupe.1G439400, Prupe.1G442500, Prupe.1G442900, Prupe.1G444400, Prupe.1G445400, Prupe.1G446000, Prupe.1G446200, Prupe.1G446700, Prupe.1G447100, Prupe.1G448000, Prupe.1G448100, Prupe.1G449000, Prupe.1G450400, Prupe.1G450900, Prupe.1G451200, Prupe.1G452400, Prupe.1G452900, Prupe.1G453100, Prupe.1G453300,
Prupe.1G454000, Prupe.1G454300, Prupe.1G454400, Prupe.1G455300, Prupe.1G455600, Prupe.1G457400, Prupe.1G457500, Prupe.1G457600, Prupe.1G457800, Prupe.1G458100, Prupe.1G458200, Prupe.1G458600, Prupe.1G458900, Prupe.1G459400, Prupe.1G460100, Prupe.1G460400, Prupe.1G460700, Prupe.1G461100, Prupe.1G462800, Prupe.1G463300, Prupe.1G463600, Prupe.1G463700, Prupe.1G464600, Prupe.1G465500, Prupe.1G466300,
Prupe.1G466600, Prupe.1G467000, Prupe.1G467200, Prupe.1G467500, Prupe.1G467900, Prupe.1G468800, Prupe.1G468900, Prupe.1G469500, Prupe.1G470500, Prupe.1G470700, Prupe.1G471700, Prupe.1G471800, Prupe.1G471900, Prupe.1G472400, Prupe.1G472600, Prupe.1G473400, Prupe.1G474100, Prupe.1G474300, Prupe.1G475100, Prupe.1G477500, Prupe.1G477600, Prupe.1G478800, Prupe.1G479700, Prupe.1G480400, Prupe.1G480500,
Prupe.1G481100, Prupe.1G481400, Prupe.1G481900, Prupe.1G482000, Prupe.1G482400, Prupe.1G482800, Prupe.1G483300, Prupe.1G483900, Prupe.1G484400, Prupe.1G484500, Prupe.1G484700, Prupe.1G484800, Prupe.1G485100, Prupe.1G485300, Prupe.1G486400, Prupe.1G486800, Prupe.1G487300, Prupe.1G487900, Prupe.1G488300, Prupe.1G488500, Prupe.1G489300, Prupe.1G489400, Prupe.1G489800, Prupe.1G489900, Prupe.1G490700,
Prupe.1G490900, Prupe.1G492200, Prupe.1G492600, Prupe.1G492700, Prupe.1G493100, Prupe.1G493200, Prupe.1G493400, Prupe.1G495000, Prupe.1G496400, Prupe.1G496500, Prupe.1G497200, Prupe.1G499300, Prupe.1G499900, Prupe.1G500300, Prupe.1G500400, Prupe.1G500500, Prupe.1G500900, Prupe.1G501200, Prupe.1G501900, Prupe.1G502100, Prupe.1G502900, Prupe.1G503000, Prupe.1G503200, Prupe.1G503600, Prupe.1G504000,
Prupe.1G504100, Prupe.1G504200, Prupe.1G505100, Prupe.1G505500, Prupe.1G506300, Prupe.1G507200, Prupe.1G507600, Prupe.1G507800, Prupe.1G508000, Prupe.1G510000, Prupe.1G511000, Prupe.1G511200, Prupe.1G511300, Prupe.1G511400, Prupe.1G511600, Prupe.1G511800, Prupe.1G512200, Prupe.1G512500, Prupe.1G512900, Prupe.1G513700, Prupe.1G514300, Prupe.1G514600, Prupe.1G515300, Prupe.1G516200, Prupe.1G516800,
Prupe.1G517300, Prupe.1G517700, Prupe.1G517800, Prupe.1G519600, Prupe.1G520300, Prupe.1G520600, Prupe.1G522400, Prupe.1G522900, Prupe.1G523000, Prupe.1G523700, Prupe.1G524100, Prupe.1G524200, Prupe.1G524600, Prupe.1G526000, Prupe.1G526100, Prupe.1G527100, Prupe.1G527600, Prupe.1G528300, Prupe.1G528500, Prupe.1G528600, Prupe.1G528800, Prupe.1G529400, Prupe.1G529800, Prupe.1G530700, Prupe.1G530800,
Prupe.1G530900, Prupe.1G531300, Prupe.1G531800, Prupe.1G532100, Prupe.1G532200, Prupe.1G532600, Prupe.1G532700, Prupe.1G533600, Prupe.1G533700, Prupe.1G534000, Prupe.1G534400, Prupe.1G534500, Prupe.1G534800, Prupe.1G534900, Prupe.1G535200, Prupe.1G535300, Prupe.1G535500, Prupe.1G535600, Prupe.1G535700, Prupe.1G535900, Prupe.1G536800, Prupe.1G537300, Prupe.1G537400, Prupe.1G537500, Prupe.1G538200,
Prupe.1G538300, Prupe.1G538500, Prupe.1G538700, Prupe.1G539600, Prupe.1G539800, Prupe.1G540000, Prupe.1G540900, Prupe.1G542800, Prupe.1G542900, Prupe.1G543400, Prupe.1G543700, Prupe.1G544600, Prupe.1G547000, Prupe.1G547100, Prupe.1G547200, Prupe.1G547500, Prupe.1G549000, Prupe.1G549300, Prupe.1G549400, Prupe.1G549500, Prupe.1G549700, Prupe.1G549800, Prupe.1G550000, Prupe.1G551400, Prupe.1G551700,
Prupe.1G552200, Prupe.1G552800, Prupe.1G553300, Prupe.1G553400, Prupe.1G553600, Prupe.1G554300, Prupe.1G554400, Prupe.1G554600, Prupe.1G555800, Prupe.1G556100, Prupe.1G556400, Prupe.1G556700, Prupe.1G556900, Prupe.1G557400, Prupe.1G557800, Prupe.1G557900, Prupe.1G558000, Prupe.1G558900, Prupe.1G559300, Prupe.1G559800, Prupe.1G559900, Prupe.1G560000, Prupe.1G560200, Prupe.1G560300, Prupe.1G560400,
Prupe.1G561700, Prupe.1G562800, Prupe.1G563100, Prupe.1G563300, Prupe.1G564400, Prupe.1G565900, Prupe.1G567800, Prupe.1G568000, Prupe.1G568600, Prupe.1G568900, Prupe.1G569200, Prupe.1G570000, Prupe.1G570600, Prupe.1G571000, Prupe.1G572200, Prupe.1G572300, Prupe.1G572600, Prupe.1G572800, Prupe.1G573100, Prupe.1G573300, Prupe.1G573800, Prupe.1G574200, Prupe.1G574800, Prupe.1G575800, Prupe.1G576500,
Prupe.1G577000, Prupe.1G577500, Prupe.1G577700, Prupe.1G578600, Prupe.1G579700, Prupe.1G580800, Prupe.1G581100, Prupe.1G581400, Prupe.1G581600, Prupe.1G582500, Prupe.1G582800, Prupe.1G582900, Prupe.1G583000, Prupe.1G583100, Prupe.1G583200, Prupe.1G584000, Prupe.1G584900, Prupe.1G585200, Prupe.1G585600, Prupe.1G585900, Prupe.1G586000, Prupe.1G586400, Prupe.1G586500, Prupe.1G586900, Prupe.1G587100,
Prupe.1G587200, Prupe.1G587300, Prupe.1G587600, Prupe.1G588000, Prupe.2G000300, Prupe.2G001600, Prupe.2G001700, Prupe.2G003900, Prupe.2G004000, Prupe.2G004400, Prupe.2G005800, Prupe.2G007100, Prupe.2G007200, Prupe.2G007800, Prupe.2G008800, Prupe.2G010200, Prupe.2G010300, Prupe.2G010500, Prupe.2G011600, Prupe.2G012100, Prupe.2G012200, Prupe.2G012500, Prupe.2G012700, Prupe.2G013600, Prupe.2G014600,
Prupe.2G014900, Prupe.2G015200, Prupe.2G016000, Prupe.2G016100, Prupe.2G016600, Prupe.2G017100, Prupe.2G017900, Prupe.2G018200, Prupe.2G019700, Prupe.2G019800, Prupe.2G019900, Prupe.2G020400, Prupe.2G020600, Prupe.2G022700, Prupe.2G023300, Prupe.2G023700, Prupe.2G024300, Prupe.2G025200, Prupe.2G026000, Prupe.2G026300, Prupe.2G026700, Prupe.2G027200, Prupe.2G027300, Prupe.2G027900, Prupe.2G028000,
Prupe.2G028900, Prupe.2G029200, Prupe.2G030700, Prupe.2G031100, Prupe.2G032100, Prupe.2G032700, Prupe.2G032800, Prupe.2G033300, Prupe.2G034000, Prupe.2G034600, Prupe.2G034900, Prupe.2G035500, Prupe.2G036000, Prupe.2G036500, Prupe.2G038500, Prupe.2G038800, Prupe.2G038900, Prupe.2G039800, Prupe.2G039900, Prupe.2G040600, Prupe.2G040900, Prupe.2G041000, Prupe.2G041500, Prupe.2G041700, Prupe.2G042900,
Prupe.2G044200, Prupe.2G045500, Prupe.2G045700, Prupe.2G045900, Prupe.2G046100, Prupe.2G046600, Prupe.2G046900, Prupe.2G047100, Prupe.2G047700, Prupe.2G047800, Prupe.2G048800, Prupe.2G048900, Prupe.2G049300, Prupe.2G050500, Prupe.2G050900, Prupe.2G051500, Prupe.2G051600, Prupe.2G052700, Prupe.2G053700, Prupe.2G053800, Prupe.2G054200, Prupe.2G054400, Prupe.2G055000, Prupe.2G055200, Prupe.2G055400,
Prupe.2G055500, Prupe.2G055800, Prupe.2G055900, Prupe.2G056000, Prupe.2G057100, Prupe.2G058400, Prupe.2G058600, Prupe.2G058700, Prupe.2G059400, Prupe.2G060100, Prupe.2G061000, Prupe.2G061200, Prupe.2G062500, Prupe.2G062600, Prupe.2G063500, Prupe.2G063900, Prupe.2G065700, Prupe.2G066200, Prupe.2G067200, Prupe.2G067800, Prupe.2G068100, Prupe.2G068900, Prupe.2G069100, Prupe.2G070600, Prupe.2G070700,
Prupe.2G072100, Prupe.2G072300, Prupe.2G072400, Prupe.2G072900, Prupe.2G073300, Prupe.2G074100, Prupe.2G074500, Prupe.2G075900, Prupe.2G076300, Prupe.2G077100, Prupe.2G077200, Prupe.2G077300, Prupe.2G078000, Prupe.2G079400, Prupe.2G079700, Prupe.2G080200, Prupe.2G080300, Prupe.2G081900, Prupe.2G082600, Prupe.2G082700, Prupe.2G082800, Prupe.2G083500, Prupe.2G083700, Prupe.2G083900, Prupe.2G084400,
Prupe.2G085400, Prupe.2G085600, Prupe.2G086500, Prupe.2G086600, Prupe.2G087000, Prupe.2G087500, Prupe.2G089400, Prupe.2G089500, Prupe.2G090000, Prupe.2G090100, Prupe.2G090600, Prupe.2G090700, Prupe.2G090800, Prupe.2G091200, Prupe.2G091600, Prupe.2G091800, Prupe.2G091900, Prupe.2G092100, Prupe.2G093200, Prupe.2G093300, Prupe.2G093500, Prupe.2G094600, Prupe.2G095400, Prupe.2G096900, Prupe.2G097000,
Prupe.2G098000, Prupe.2G098700, Prupe.2G099500, Prupe.2G099800, Prupe.2G100000, Prupe.2G100100, Prupe.2G100400, Prupe.2G101800, Prupe.2G102400, Prupe.2G102600, Prupe.2G102700, Prupe.2G102800, Prupe.2G103000, Prupe.2G103400, Prupe.2G104100, Prupe.2G105700, Prupe.2G106000, Prupe.2G106300, Prupe.2G106400, Prupe.2G106600, Prupe.2G106800, Prupe.2G106900, Prupe.2G107000, Prupe.2G107600, Prupe.2G108000,
Prupe.2G108200, Prupe.2G108500, Prupe.2G108900, Prupe.2G109100, Prupe.2G109300, Prupe.2G109400, Prupe.2G109600, Prupe.2G110700, Prupe.2G111200, Prupe.2G111300, Prupe.2G111500, Prupe.2G111900, Prupe.2G112000, Prupe.2G112700, Prupe.2G112900, Prupe.2G113500, Prupe.2G113600, Prupe.2G113900, Prupe.2G114000, Prupe.2G114300, Prupe.2G115700, Prupe.2G116700, Prupe.2G117000, Prupe.2G117100, Prupe.2G117500,
Prupe.2G117900, Prupe.2G118600, Prupe.2G119000, Prupe.2G119400, Prupe.2G119700, Prupe.2G120100, Prupe.2G120200, Prupe.2G120600, Prupe.2G121100, Prupe.2G121800, Prupe.2G122800, Prupe.2G123200, Prupe.2G123300, Prupe.2G123400, Prupe.2G124300, Prupe.2G124400, Prupe.2G125300, Prupe.2G127100, Prupe.2G127300, Prupe.2G127800, Prupe.2G127900, Prupe.2G128000, Prupe.2G128100, Prupe.2G128800, Prupe.2G129500,
Prupe.2G131400, Prupe.2G131500, Prupe.2G131700, Prupe.2G132200, Prupe.2G132400, Prupe.2G132700, Prupe.2G133600, Prupe.2G136200, Prupe.2G136300, Prupe.2G136600, Prupe.2G136900, Prupe.2G137000, Prupe.2G138000, Prupe.2G138200, Prupe.2G139100, Prupe.2G140100, Prupe.2G140200, Prupe.2G141400, Prupe.2G141500, Prupe.2G142000, Prupe.2G142200, Prupe.2G143700, Prupe.2G144100, Prupe.2G144800, Prupe.2G144900,
Prupe.2G145400, Prupe.2G145500, Prupe.2G145700, Prupe.2G145900, Prupe.2G146300, Prupe.2G146400, Prupe.2G146500, Prupe.2G146800, Prupe.2G146900, Prupe.2G147500, Prupe.2G147800, Prupe.2G148000, Prupe.2G148300, Prupe.2G148900, Prupe.2G149000, Prupe.2G149400, Prupe.2G151000, Prupe.2G151200, Prupe.2G151400, Prupe.2G151500, Prupe.2G151600, Prupe.2G151700, Prupe.2G152200, Prupe.2G152700, Prupe.2G153100,
Prupe.2G153300, Prupe.2G153600, Prupe.2G154500, Prupe.2G154700, Prupe.2G155600, Prupe.2G155900, Prupe.2G156100, Prupe.2G156500, Prupe.2G157000, Prupe.2G157100, Prupe.2G157300, Prupe.2G157500, Prupe.2G157800, Prupe.2G158200, Prupe.2G158700, Prupe.2G160600, Prupe.2G161800, Prupe.2G162700, Prupe.2G163900, Prupe.2G164200, Prupe.2G164400, Prupe.2G164600, Prupe.2G165400, Prupe.2G165800, Prupe.2G167000,
Prupe.2G167400, Prupe.2G168600, Prupe.2G169300, Prupe.2G169500, Prupe.2G169600, Prupe.2G170100, Prupe.2G171000, Prupe.2G171300, Prupe.2G171700, Prupe.2G172500, Prupe.2G173000, Prupe.2G173100, Prupe.2G173900, Prupe.2G174700, Prupe.2G174900, Prupe.2G175100, Prupe.2G175200, Prupe.2G175300, Prupe.2G175700, Prupe.2G176000, Prupe.2G176400, Prupe.2G176700, Prupe.2G176900, Prupe.2G177200, Prupe.2G177400,
Prupe.2G177600, Prupe.2G178400, Prupe.2G178700, Prupe.2G179100, Prupe.2G180100, Prupe.2G180300, Prupe.2G180800, Prupe.2G181000, Prupe.2G181300, Prupe.2G181900, Prupe.2G182400, Prupe.2G184100, Prupe.2G184400, Prupe.2G184500, Prupe.2G185600, Prupe.2G185900, Prupe.2G186000, Prupe.2G186200, Prupe.2G187000, Prupe.2G187200, Prupe.2G188000, Prupe.2G188600, Prupe.2G188900, Prupe.2G191900, Prupe.2G192200,
Prupe.2G192300, Prupe.2G192600, Prupe.2G192900, Prupe.2G193000, Prupe.2G193400, Prupe.2G193700, Prupe.2G194200, Prupe.2G194400, Prupe.2G194800, Prupe.2G195600, Prupe.2G196000, Prupe.2G196500, Prupe.2G197300, Prupe.2G197600, Prupe.2G198600, Prupe.2G199200, Prupe.2G199900, Prupe.2G200000, Prupe.2G200200, Prupe.2G200900, Prupe.2G201500, Prupe.2G201600, Prupe.2G202200, Prupe.2G202400, Prupe.2G202600,
Prupe.2G202800, Prupe.2G203400, Prupe.2G203500, Prupe.2G205100, Prupe.2G205200, Prupe.2G206500, Prupe.2G206700, Prupe.2G206800, Prupe.2G207300, Prupe.2G207800, Prupe.2G207900, Prupe.2G208400, Prupe.2G208700, Prupe.2G209800, Prupe.2G209900, Prupe.2G210100, Prupe.2G210400, Prupe.2G210700, Prupe.2G211000, Prupe.2G211300, Prupe.2G212200, Prupe.2G212600, Prupe.2G212800, Prupe.2G212900, Prupe.2G213000,
Prupe.2G213900, Prupe.2G214100, Prupe.2G214300, Prupe.2G214700, Prupe.2G214800, Prupe.2G215700, Prupe.2G216200, Prupe.2G216500, Prupe.2G216600, Prupe.2G216800, Prupe.2G217400, Prupe.2G217800, Prupe.2G218100, Prupe.2G218200, Prupe.2G220100, Prupe.2G220400, Prupe.2G220700, Prupe.2G220900, Prupe.2G221000, Prupe.2G221100, Prupe.2G221600, Prupe.2G221700, Prupe.2G222300, Prupe.2G224500, Prupe.2G224900,
Prupe.2G225500, Prupe.2G226500, Prupe.2G226900, Prupe.2G227100, Prupe.2G227700, Prupe.2G227900, Prupe.2G230400, Prupe.2G231800, Prupe.2G233000, Prupe.2G233200, Prupe.2G234500, Prupe.2G234600, Prupe.2G234900, Prupe.2G236200, Prupe.2G236400, Prupe.2G236900, Prupe.2G237100, Prupe.2G237700, Prupe.2G237900, Prupe.2G238700, Prupe.2G240000, Prupe.2G240100, Prupe.2G241200, Prupe.2G241400, Prupe.2G241500,
Prupe.2G241600, Prupe.2G241700, Prupe.2G242000, Prupe.2G244000, Prupe.2G244100, Prupe.2G244200, Prupe.2G244600, Prupe.2G244700, Prupe.2G244800, Prupe.2G245000, Prupe.2G245300, Prupe.2G245600, Prupe.2G245900, Prupe.2G246100, Prupe.2G246500, Prupe.2G247400, Prupe.2G247600, Prupe.2G247800, Prupe.2G248700, Prupe.2G248900, Prupe.2G249500, Prupe.2G249700, Prupe.2G250300, Prupe.2G250500, Prupe.2G250700,
Prupe.2G251400, Prupe.2G251600, Prupe.2G252200, Prupe.2G252300, Prupe.2G252400, Prupe.2G252500, Prupe.2G252700, Prupe.2G252800, Prupe.2G252900, Prupe.2G253000, Prupe.2G253900, Prupe.2G254700, Prupe.2G255000, Prupe.2G255300, Prupe.2G255600, Prupe.2G256100, Prupe.2G256800, Prupe.2G258400, Prupe.2G258500, Prupe.2G260700, Prupe.2G261000, Prupe.2G261200, Prupe.2G261300, Prupe.2G261500, Prupe.2G261800

Regulon: Prupe.5G173100 targets
